Pathway: Lysosome - Pipistrellus kuhlii (Kuhl's pipistrelle)
KEGG pathway pkl04142
Organism: Pipistrellus kuhlii (Kuhl's pipistrelle) (Eukaryotes > Animals > Mammals > Chiroptera)
Projected from a reference pathway through KEGG orthologs, so not all of it need apply to this organism.
Class: Cellular Processes > Transport and catabolism

Genes
PIKFYVE (118709988): 1-phosphatidylinositol 3-phosphate 5-kinase isoform X1 [K00921; EC 2.7.1.150]
LIPA (118719274): lysosomal acid lipase\/cholesteryl ester hydrolase isoform X1 [K01052; EC 3.1.1.13]
PPT2 (118706039): lysosomal thioesterase PPT2 [K01074; EC 3.1.2.22]
PPT1 (118724940): palmitoyl-protein thioesterase 1 [K01074; EC 3.1.2.22]
NAGPA (118703585): N-acetylglucosamine-1-phosphodiester alpha-N-acetylglucosaminidase isoform X1 [K01125; EC 3.1.4.45]
GALNS (118720682): N-acetylgalactosamine-6-sulfatase isoform X1 [K01132; EC 3.1.6.4]
ARSA (118714758): arylsulfatase A [K01134; EC 3.1.6.8]
ARSB (118703141): arylsulfatase B [K01135; EC 3.1.6.12]
IDS (118716954): iduronate 2-sulfatase isoform X1 [K01136; EC 3.1.6.13]
GNS (118730759): N-acetylglucosamine-6-sulfatase isoform X1 [K01137; EC 3.1.6.14]
DNASE2 (118710376): LOW QUALITY PROTEIN: deoxyribonuclease-2-alpha [K01158; EC 3.1.22.1]
DNASE2B (118722344): deoxyribonuclease-2-beta isoform X1 [K01158; EC 3.1.22.1]
NEU1 (118705360): sialidase-1 [K01186; EC 3.2.1.18]
GLA (118720039): alpha-galactosidase A isoform X1 [K01189; EC 3.2.1.22]
MANBA (118703416): beta-mannosidase isoform X1 [K01192; EC 3.2.1.25]
GUSB (118702915): beta-glucuronidase [K01195; EC 3.2.1.31]
HYAL4 (118712176): hyaluronidase-4 [K01197; EC 3.2.1.35]
SPAM1 (118714542): hyaluronidase PH-20 [K01197; EC 3.2.1.35]
118714544: hyaluronidase PH-20-like [K01197; EC 3.2.1.35]
HYAL2 (118715639): hyaluronidase-2 [K01197; EC 3.2.1.35]
HYAL1 (118715642): hyaluronidase-1 [K01197; EC 3.2.1.35]
HYAL3 (118715643): hyaluronidase-3 isoform X1 [K01197; EC 3.2.1.35]
GBA1 (118721631): lysosomal acid glucosylceramidase [K01201; EC 3.2.1.45]
GALC (118714416): galactocerebrosidase isoform X1 [K01202; EC 3.2.1.46]
NAGA (118712063): alpha-N-acetylgalactosaminidase [K01204; EC 3.2.1.49]
NAGLU (118726662): alpha-N-acetylglucosaminidase isoform X1 [K01205; EC 3.2.1.50]
FUCA2 (118705511): plasma alpha-L-fucosidase [K01206; EC 3.2.1.51]
FUCA1 (118723516): tissue alpha-L-fucosidase isoform X1 [K01206; EC 3.2.1.51]
IDUA (118707153): alpha-L-iduronidase isoform X1 [K01217; EC 3.2.1.76]
CTSC (118713550): dipeptidyl peptidase 1 isoform X1 [K01275; EC 3.4.14.1]
TPP1 (118712965): tripeptidyl-peptidase 1 isoform X1 [K01279; EC 3.4.14.9]
118726109: cathepsin G-like [K01319; EC 3.4.21.20]
CTSB (118711677): cathepsin B [K01363; EC 3.4.22.1]
118706133: LOW QUALITY PROTEIN: cathepsin L1-like [K01365; EC 3.4.22.15]
118708937: LOW QUALITY PROTEIN: cathepsin L1-like [K01365; EC 3.4.22.15]
CTSL (118716426): cathepsin L1 [K01365; EC 3.4.22.15]
118732211: cathepsin L1 isoform X1 [K01365; EC 3.4.22.15]
118732242: cathepsin L1-like [K01365; EC 3.4.22.15]
CTSH (118718009): pro-cathepsin H [K01366; EC 3.4.22.16]
CTSS (118727473): cathepsin S isoform X1 [K01368; EC 3.4.22.27]
LGMN (118704253): legumain [K01369; EC 3.4.22.34]
CTSK (118727475): cathepsin K [K01371; EC 3.4.22.38]
CTSF (118706983): LOW QUALITY PROTEIN: cathepsin F [K01373; EC 3.4.22.41]
CTSO (118711146): cathepsin O [K01374; EC 3.4.22.42]
CTSD (118713962): cathepsin D [K01379; EC 3.4.23.5]
CTSE (118721390): cathepsin E [K01382; EC 3.4.23.34]
AGA (118730239): N(4)-(beta-N-acetylglucosaminyl)-L-asparaginase [K01444; EC 3.5.1.26]
SGSH (118704505): N-sulphoglucosamine sulphohydrolase [K01565; EC 3.10.1.1]
ATP6V1H (118718257): V-type proton ATPase subunit H isoform X1 [K02144]
ATP6V1A (118724554): V-type proton ATPase catalytic subunit A [K02145; EC 7.1.2.2]
ATP6V0D2 (118718533): V-type proton ATPase subunit d 2 isoform X1 [K02146]
ATP6V0D1 (118720391): V-type proton ATPase subunit d 1 isoform X1 [K02146]
ATP6V1B1 (118717509): V-type proton ATPase subunit B, kidney isoform isoform X1 [K02147]
ATP6V1B2 (118726094): V-type proton ATPase subunit B, brain isoform isoform X1 [K02147]
ATP6V1C2 (118715949): V-type proton ATPase subunit C 2 isoform X1 [K02148]
ATP6V1C1 (118718153): V-type proton ATPase subunit C 1 isoform X1 [K02148]
118728199: LOW QUALITY PROTEIN: V-type proton ATPase subunit C 1-like [K02148]
118703425: V-type proton ATPase subunit D-like [K02149]
ATP6V1D (118716521): V-type proton ATPase subunit D isoform X1 [K02149]
118710782: LOW QUALITY PROTEIN: V-type proton ATPase subunit E 1-like [K02150]
ATP6V1E2 (118717811): V-type proton ATPase subunit E 2 [K02150]
ATP6V1E1 (118728791): V-type proton ATPase subunit E 1 isoform X1 [K02150]
ATP6V1F (118712563): V-type proton ATPase subunit F isoform X1 [K02151]
ATP6V1G1 (118716087): V-type proton ATPase subunit G 1 [K02152]
ATP6V1G2 (118716982): V-type proton ATPase subunit G 2 [K02152]
ATP6V1G3 (118720362): V-type proton ATPase subunit G 3 isoform X1 [K02152]
ATP6V0E1 (118711566): V-type proton ATPase subunit e 1 [K02153]
ATP6V0E2 (118714467): V-type proton ATPase subunit e 2 [K02153]
TCIRG1 (118706850): V-type proton ATPase 116 kDa subunit a3 [K02154]
ATP6V0A2 (118710434): V-type proton ATPase 116 kDa subunit a2 isoform X1 [K02154]
ATP6V0A4 (118713530): V-type proton ATPase 116 kDa subunit a isoform X1 [K02154]
ATP6V0A1 (118726660): V-type proton ATPase 116 kDa subunit a1 isoform X1 [K02154]
ATP6V0C (118702970): V-type proton ATPase 16 kDa proteolipid subunit [K02155]
118705151: LOW QUALITY PROTEIN: V-type proton ATPase 16 kDa proteolipid subunit-like [K02155]
ATP6V0B (118722661): V-type proton ATPase 21 kDa proteolipid subunit isoform X1 [K03661]
ATP6AP1 (118706405): V-type proton ATPase subunit S1 [K03662]
LAMTOR3 (118703597): ragulator complex protein LAMTOR3 [K04370]
CLTA (118716336): clathrin light chain A [K04644]
CLTB (118710759): clathrin light chain B [K04645]
CLTC (118726539): clathrin heavy chain [K04646]
MCOLN1 (118725888): mucolipin 1 [K04992]
MCOLN2 (118723966): mucolipin 2 [K04993]
MCOLN3 (118723865): mucolipin 3 [K04994]
CLCN7 (118702674): chloride channel 7 [K05016]
TLR3 (118730097): toll-like receptor 3 [K05401]
TLR7 (118719932): toll-like receptor 7 [K05404]
ABCA2 (118706998): ATP-binding cassette, subfamily A (ABC1), member 2 [K05642]
ABCA5 (118702077): ATP-binding cassette, subfamily A (ABC1), member 5 [K05648]
ABCB9 (118725500): ATP-binding cassette, subfamily B (MDR/TAP), member 9 [K05656]
PLA2G15 (118720952): phospholipase A2 group XV [K06129; EC 3.1.1.5]
CD63 (118730399): CD63 antigen [K06497]
CD68 (118726801): CD68 antigen [K06501]
LAMP2 (118721987): lysosome-associated membrane glycoprotein 2 isoform X1 [K06528]
LAMP1 (118729823): lysosome-associated membrane glycoprotein 1 isoform X1 [K06528]
CD164 (118705631): CD164 antigen [K06546]
IGF2R (118705283): insulin-like growth factor 2 receptor [K06564]
MTOR (118732041): serine/threonine-protein kinase mTOR isoform X1 [K07203; EC 2.7.11.1]
RPTOR (118704472): regulatory associated protein of mTOR [K07204]
RAB7A (118708272): ras-related protein Rab-7a isoform X1 [K07897; EC 3.6.5.2]
ARL8A (118710511): ADP-ribosylation factor-like protein 8 [K07955]
ARL8B (118715604): ADP-ribosylation factor-like protein 8 [K07955]
SLC2A6 (118708883): MFS transporter, SP family, solute carrier family 2 (facilitated glucose transporter), member 6 [K08144]
GNPTAB (118730822): N-acetylglucosamine-1-phosphotransferase subunits alpha\/beta isoform X1 [K08239; EC 2.7.8.17]
MLST8 (118703573): target of rapamycin complex subunit LST8 [K08266]
BLOC1S4 (118709069): biogenesis of lysosome-related organelles complex 1 subunit 4 [K08366]
STX17 (118716259): syntaxin 17 [K08491]
SNAP29 (118725388): synaptosomal-associated protein 29 [K08509]
VAMP8 (118717615): vesicle-associated membrane protein 8 [K08512]
118704616: vesicle-associated membrane protein 7 [K08515]
VAMP7 (118706454): vesicle-associated membrane protein 7 [K08515]
NAPSA (118718832): napsin-A [K08565; EC 3.4.23.-]
CTSZ (118708736): cathepsin Z [K08568; EC 3.4.18.1]
CTSW (118706890): cathepsin W isoform X1 [K08569; EC 3.4.22.-]
TFE3 (118731761): transcription factor E3 isoform X1 [K09105]
MITF (118715010): microphthalmia-associated transcription factor isoform X1 [K09455]
GNPTG (118703781): N-acetylglucosamine-1-phosphate transferase, gamma subunit [K10087]
M6PR (118729847): cation-dependent mannose-6-phosphate receptor isoform X1 [K10089]
118715606: toll-like receptor 9 [K10161]
TLR8 (118719933): toll-like receptor 8 [K10170]
HGSNAT (118729220): heparan-alpha-glucosaminide N-acetyltransferase isoform X1 [K10532; EC 2.3.1.78]
TELO2 (118702673): telomere length regulation protein [K11137]
AP2A2 (118706939): AP-2 complex subunit alpha [K11824]
AP2A1 (118712184): AP-2 complex subunit alpha [K11824]
AP2B1 (118726238): AP-2 complex subunit beta-1 [K11825]
AP2M1 (118724346): AP-2 complex subunit mu-1 [K11826]
AP2S1 (118706804): AP-2 complex subunit sigma-1 [K11827]
SLC17A5 (118705458): MFS transporter, ACS family, solute carrier family 17 (sodium-dependent inorganic phosphate cotransporter), member 5 [K12301]
ENTPD4 (118725820): ectonucleoside triphosphate diphosphohydrolase 4 isoform X1 [K12305; EC 3.6.1.6]
MFSD8 (118711437): MFS transporter, DHA1 family, ceroid-lipofuscinosis neuronal protein 7 [K12307]
GLB1 (118715762): beta-galactosidase [K12309; EC 3.2.1.23]
CTBS (118722343): di-N-acetylchitobiase [K12310; EC 3.2.1.-]
MAN2B1 (118710397): lysosomal alpha-mannosidase isoform X1 [K12311; EC 3.2.1.24]
GAA (118704478): lysosomal alpha-glucosidase isoform X1 [K12316; EC 3.2.1.20]
SLC11A1 (118709803): natural resistance-associated macrophage protein 1 [K12347]
ASAH1 (118730877): acid ceramidase [K12348; EC 3.5.1.23]
SMPD1 (118713587): sphingomyelin phosphodiesterase [K12350; EC 3.1.4.12]
CLN6 (118718943): ceroid-lipofuscinosis neuronal protein 6 [K12359]
CLN8 (118718837): ceroid-lipofuscinosis neuronal protein 8 [K12360]
HEXB (118702689): beta-hexosaminidase subunit beta [K12373; EC 3.2.1.52]
HEXA (118729458): beta-hexosaminidase subunit alpha [K12373; EC 3.2.1.52]
PSAP (118719129): prosaposin isoform X1 [K12382]
PSAPL1 (118719717): proactivator polypeptide-like 1 [K12382]
GM2A (118710732): ganglioside GM2 activator [K12383]
SCARB2 (118704991): lysosome membrane protein 2 [K12384]
NPC1 (118707005): Niemann-Pick C1 protein [K12385]
118721084: cystinosin [K12386]
CTNS (118726729): cystinosin [K12386]
LAPTM4A (118717078): lysosomal-associated transmembrane protein [K12387]
LAPTM4B (118718138): lysosomal-associated transmembrane protein [K12387]
LAPTM5 (118723813): lysosomal-associated transmembrane protein [K12387]
SORT1 (118727425): sortilin [K12388]
CLN3 (118704877): battenin [K12389]
CLN5 (118728832): ceroid-lipofuscinosis neuronal protein 5 [K12390]
AP1G1 (118720796): AP-1 complex subunit gamma-1 [K12391]
AP1G2 (118725449): AP-1 complex subunit gamma-1 [K12391]
AP1B1 (118725549): AP-1 complex subunit beta-1 [K12392]
AP1M1 (118706574): AP-1 complex subunit mu [K12393]
AP1M2 (118731160): AP-1 complex subunit mu [K12393]
AP1S1 (118703391): AP-1 complex subunit sigma 1/2 [K12394]
AP1S2 (118719795): AP-1 complex subunit sigma 1/2 [K12394]
AP1S3 (118709332): AP-1 complex subunit sigma-3 [K12395]
AP3D1 (118711160): AP-3 complex subunit delta [K12396]
AP3B1 (118702727): AP-3 complex subunit beta [K12397]
AP3B2 (118706356): AP-3 complex subunit beta [K12397]
AP3M1 (118719117): AP-3 complex subunit mu [K12398]
AP3M2 (118730565): AP-3 complex subunit mu [K12398]
AP3S1 (118703887): AP-3 complex subunit sigma [K12399]
118706304: AP-3 complex subunit sigma [K12399]
AP4E1 (118721294): AP-4 complex subunit epsilon-1 [K12400]
AP4B1 (118727245): AP-4 complex subunit beta-1 [K12401]
AP4M1 (118703950): AP-4 complex subunit mu-1 [K12402]
AP4S1 (118726354): AP-4 complex subunit sigma-1 [K12403]
GGA3 (118704427): ADP-ribosylation factor-binding protein GGA [K12404]
GGA1 (118728740): ADP-ribosylation factor-binding protein GGA [K12404]
GGA2 (118731495): ADP-ribosylation factor-binding protein GGA [K12404]
CTSA (118707533): lysosomal protective protein [K13289; EC 3.4.16.5]
NPC2 (118715332): Niemann-Pick C2 protein [K13443]
SUMF1 (118715599): formylglycine-generating enzyme isoform X1 [K13444; EC 1.8.3.7]
TPCN2 (118713256): two pore calcium channel protein 2 [K14077]
SLC36A2 (118710724): solute carrier family 36 (proton-coupled amino acid transporter) [K14209]
SLC36A3 (118710725): solute carrier family 36 (proton-coupled amino acid transporter) [K14209]
SLC36A1 (118710726): solute carrier family 36 (proton-coupled amino acid transporter) [K14209]
SLC36A4 (118712733): solute carrier family 36 (proton-coupled amino acid transporter) [K14209]
ACP5 (118731279): tartrate-resistant acid phosphatase type 5 [K14379; EC 3.1.3.2]
ACP2 (118713533): lysosomal acid phosphatase [K14410; EC 3.1.3.2]
SLC15A4 (118710468): solute carrier family 15 (peptide/histidine transporter), member 3/4 [K14638]
SLC15A3 (118713029): solute carrier family 15 (peptide/histidine transporter), member 3/4 [K14638]
SLC38A9 (118703521): solute carrier family 38 (sodium-coupled neutral amino acid transporter), member 9 [K14995]
SLC29A1 (118706187): solute carrier family 29 (equilibrative nucleoside transporter), member 1/2/3 [K15014]
SLC29A2 (118706885): solute carrier family 29 (equilibrative nucleoside transporter), member 1/2/3 [K15014]
SLC29A3 (118719136): solute carrier family 29 (equilibrative nucleoside transporter), member 1/2/3 [K15014]
TFEB (118705257): transcription factor EB [K15590]
AKT1S1 (118712213): proline-rich AKT1 substrate 1 [K16184]
RRAGB (118706442): Ras-related GTP-binding protein A/B [K16185]
RRAGA (118716608): Ras-related GTP-binding protein A/B [K16185]
RRAGD (118706077): Ras-related GTP-binding protein C/D [K16186]
RRAGC (118723956): Ras-related GTP-binding protein C/D [K16186]
LAMTOR5 (118727332): ragulator complex protein LAMTOR5 [K16344]
BLOC1S2 (118719407): biogenesis of lysosome-related organelles complex 1 subunit 2 [K16750]
TPCN1 (118720384): two pore calcium channel protein 1 [K16896]
VPS26A (118719164): vacuolar protein sorting-associated protein 26A/B [K18466]
VPS26B (118725724): vacuolar protein sorting-associated protein 26A/B [K18466]
VPS29 (118725472): vacuolar protein sorting-associated protein 29 [K18467]
VPS35 (118719749): vacuolar protein sorting-associated protein 35 [K18468]
AP5B1 (118706870): AP-5 complex subunit beta-1 [K19022]
AP5S1 (118707497): AP-5 complex subunit sigma-1 [K19024]
AP5Z1 (118710772): AP-5 complex subunit zeta-1 [K19025]
SPG11 (118722154): spatacsin [K19026]
ZFYVE26 (118716322): zinc finger FYVE domain-containing protein 26 [K19027]
LITAF (118703839): lipopolysaccharide-induced tumor necrosis factor-alpha factor [K19363]
VPS13A (118716463): vacuolar protein sorting-associated protein 13A/C [K19525]
VPS13C (118720133): vacuolar protein sorting-associated protein 13A/C [K19525]
SNAPIN (118721136): SNARE-associated protein Snapin [K20002]
OSBPL1A (118707796): oxysterol-binding protein-related protein 1/2 [K20174]
OSBPL2 (118708633): oxysterol-binding protein-related protein 1/2 [K20174]
VPS11 (118710603): vacuolar protein sorting-associated protein 11 [K20179]
VPS16 (118708129): vacuolar protein sorting-associated protein 16 [K20180]
VPS18 (118723277): vacuolar protein sorting-associated protein 18 [K20181]
VPS33A (118725337): vacuolar protein sorting-associated protein 33A [K20182]
VPS39 (118723035): Vam6/Vps39-like protein vacuolar protein sorting-associated protein 39 [K20183]
VPS41 (118714428): vacuolar protein sorting-associated protein 41 [K20184]
BLOC1S1 (118730402): biogenesis of lysosome-related organelles complex 1 subunit 1 [K20185]
BLOC1S5 (118722294): biogenesis of lysosome-related organelles complex 1 subunit 5 [K20187]
BLOC1S6 (118721919): biogenesis of lysosome-related organelles complex 1 subunit 6 [K20188]
DTNBP1 (118724603): dysbindin [K20189]
LAMTOR1 (118713449): ragulator complex protein LAMTOR1 [K20397]
LAMTOR2 (118721369): ragulator complex protein LAMTOR2 [K20398]
LAMTOR4 (118702843): ragulator complex protein LAMTOR4 [K20399]
DEPTOR (118718242): DEP domain-containing mTOR-interacting protein [K20402]
TTI1 (118708470): TELO2-interacting protein 1 [K20403]
OSBP (118712693): oxysterol-binding protein 1 [K20456]
OSBPL6 (118709015): oxysterol-binding protein-related protein 3/6/7 [K20463]
OSBPL3 (118727752): oxysterol-binding protein-related protein 3/6/7 [K20463]
OSBPL7 (118732293): oxysterol-binding protein-related protein 3/6/7 [K20463]
OSBPL5 (118713986): oxysterol-binding protein-related protein 5 [K20464]
KXD1 (118725809): KxDL motif-containing protein 1 [K20818]
BORCS5 (118730135): BLOC-1 related complex subunit 5 [K20819]
BORCS6 (118726861): BLOC-1 related complex subunit 6 [K20820]
BORCS7 (118718930): BLOC-1 related complex subunit 7 [K20821]
BORCS8 (118726000): BLOC-1 related complex subunit 8 [K20822]
SLC11A2 (118730148): natural resistance-associated macrophage protein 2 [K21398]
FIG4 (118705610): phosphatidylinositol 3,5-bisphosphate 5-phosphatase [K22913; EC 3.1.3.-]
PLEKHM1 (118726365): pleckstrin homology domain-containing family M member 1 [K23282]
OSTM1 (118706167): osteopetrosis-associated transmembrane protein 1 (chloride channel 7 beta subunit) [K23863]
DMXL1 (118702668): rabconnectin-3a [K24155]
DMXL2 (118721241): rabconnectin-3a [K24155]
ROGDI (118702741): protein rogdi [K24628]
WDR7 (118707411): rabconnectin-3b [K24738]
TMEM175 (118707130): TMEM175 potassium channel family protein [K24915]
NCOA7 (118705291): nuclear receptor coactivator 7 [K25442]
LYSET (118704232): lysosomal enzyme trafficking factor [K26747]
GPR155 (118709694): lysosomal cholesterol signaling protein [K28455]
